EMBL GEMs Streptomyces scabiei 87 22: Other Amino Acid Metabolism
Organism: Streptomyces scabiei 87 22
3 reactions and 6 genes.
The model file names no subsystems; reactions are grouped by the subsystem or pathway that their identifiers have in BiGG, VMH, KEGG or MetaCyc, so a group may be only a fragment of its pathway.

reaction | equation | compartment | EC | gene rule | PMID
AMID4: Amidase | H2O + Acetamide -> Acetate + Ammonium | cytosol | 3.5.1.4 | ACSCB3_RS38525 [WP_037726922_1] | -
CHOLD: Choline dehydrogenase | Choline + NAD+ -> Betaine aldehyde + H+ + NADH | cytosol | 1.1.1.1 | WP_013006270.1 or betA [WP_037723389_1] or ACSCB3_RS07695 [WP_037724158_1] | -
DALAOX: D amino acid oxidase | D-Alanine + H2O + O2 -> Hydrogen peroxide + Ammonium + Pyruvate | cytosol | 1.4.3.3 | ACSCB3_RS36955 [WP_012999455_1] or WP_041668921.1 | -